# Ribosome - Amycolatopsis mongoliensis
KEGG pathway amog03010
Organism: Amycolatopsis mongoliensis (Prokaryotes > Bacteria > Actinomycetota > Amycolatopsis)
Derived from the reference map by orthology, which does not show that the pathway is active here.
Class: Genetic Information Processing > Translation

Genes:
  QRX60_00015: 16S ribosomal RNA [K01977]
  QRX60_05165: 16S ribosomal RNA [K01977]
  QRX60_24515: 16S ribosomal RNA [K01977]
  QRX60_47000: 16S ribosomal RNA [K01977]
  QRX60_00010: 23S ribosomal RNA [K01980]
  QRX60_05160: 23S ribosomal RNA [K01980]
  QRX60_24520: 23S ribosomal RNA [K01980]
  QRX60_46995: 23S ribosomal RNA [K01980]
  rrf (QRX60_00005): 5S ribosomal RNA [K01985]
  rrf (QRX60_05155): 5S ribosomal RNA [K01985]
  rrf (QRX60_24525): 5S ribosomal RNA [K01985]
  rrf (QRX60_46990): 5S ribosomal RNA [K01985]
  rpsA (QRX60_47505): 30S ribosomal protein S1 [K02945]
  rpsB (QRX60_00820): 30S ribosomal protein S2 [K02967]
  rpsC (QRX60_07915): 30S ribosomal protein S3 [K02982]
  rpsD (QRX60_07790): 30S ribosomal protein S4 [K02986]
  rpsE (QRX60_07860): 30S ribosomal protein S5 [K02988]
  rpsF (QRX60_11900): 30S ribosomal protein S6 [K02990]
  rpsG (QRX60_07965): 30S ribosomal protein S7 [K02992]
  rpsH (QRX60_07875): 30S ribosomal protein S8 [K02994]
  rpsI (QRX60_07685): 30S ribosomal protein S9 [K02996]
  rpsJ (QRX60_07950): 30S ribosomal protein S10 [K02946]
  rpsK (QRX60_07795): 30S ribosomal protein S11 [K02948]
  rpsL (QRX60_07970): 30S ribosomal protein S12 [K02950]
  QRX60_39745: hypothetical protein [K02950]
  rpsM (QRX60_07805): 30S ribosomal protein S13 [K02952]
  QRX60_07880: type Z 30S ribosomal protein S14 [K02954]
  rpsN (QRX60_39035): 30S ribosomal protein S14 [K02954]
  rpsO (QRX60_48530): 30S ribosomal protein S15 [K02956]
  rpsP (QRX60_00895): 30S ribosomal protein S16 [K02959]
  rpsQ (QRX60_07900): 30S ribosomal protein S17 [K02961]
  rpsR (QRX60_11890): 30S ribosomal protein S18 [K02963]
  rpsR (QRX60_39030): 30S ribosomal protein S18 [K02963]
  rpsS (QRX60_07925): 30S ribosomal protein S19 [K02965]
  rpsT (QRX60_50110): 30S ribosomal protein S20 [K02968]
  rplA (QRX60_08150): 50S ribosomal protein L1 [K02863]
  rplB (QRX60_07930): 50S ribosomal protein L2 [K02886]
  rplC (QRX60_07945): 50S ribosomal protein L3 [K02906]
  rplD (QRX60_07940): 50S ribosomal protein L4 [K02926]
  rplE (QRX60_07885): 50S ribosomal protein L5 [K02931]
  rplF (QRX60_07870): 50S ribosomal protein L6 [K02933]
  rplI (QRX60_11885): 50S ribosomal protein L9 [K02939]
  rplJ (QRX60_08135): 50S ribosomal protein L10 [K02864]
  rplK (QRX60_08155): 50S ribosomal protein L11 [K02867]
  rplK (QRX60_14595): 50S ribosomal protein L11 [K02867]
  rplL (QRX60_08130): 50S ribosomal protein L7/L12 [K02935]
  QRX60_20710: ribosomal protein L7/L12 [K02935]
  rplM (QRX60_07690): 50S ribosomal protein L13 [K02871]
  rplN (QRX60_07895): 50S ribosomal protein L14 [K02874]
  rplO (QRX60_07850): 50S ribosomal protein L15 [K02876]
  rplP (QRX60_07910): 50S ribosomal protein L16 [K02878]
  rplQ (QRX60_07780): 50S ribosomal protein L17 [K02879]
  rplR (QRX60_07865): 50S ribosomal protein L18 [K02881]
  rplS (QRX60_00870): 50S ribosomal protein L19 [K02884]
  rplT (QRX60_47100): 50S ribosomal protein L20 [K02887]
  rplU (QRX60_50210): 50S ribosomal protein L21 [K02888]
  rplV (QRX60_07920): 50S ribosomal protein L22 [K02890]
  rplW (QRX60_07935): 50S ribosomal protein L23 [K02892]
  rplX (QRX60_07890): 50S ribosomal protein L24 [K02895]
  QRX60_18260: 50S ribosomal protein L25/general stress protein Ctc [K02897]
  rpmA (QRX60_50205): 50S ribosomal protein L27 [K02899]
  rpmB (QRX60_01930): 50S ribosomal protein L28 [K02902]
  rpmB (QRX60_39045): 50S ribosomal protein L28 [K02902]
  rpmC (QRX60_07905): 50S ribosomal protein L29 [K02904]
  rpmD (QRX60_07855): 50S ribosomal protein L30 [K02907]
  rpmE (QRX60_20490): 50S ribosomal protein L31 [K02909]
  QRX60_39055: type B 50S ribosomal protein L31 [K02909]
  rpmF (QRX60_01735): 50S ribosomal protein L32 [K02911]
  rpmF (QRX60_39060): 50S ribosomal protein L32 [K02911]
  rpmG (QRX60_08195): 50S ribosomal protein L33 [K02913]
  rpmG (QRX60_39040): 50S ribosomal protein L33 [K02913]
  rpmH (QRX60_11535): 50S ribosomal protein L34 [K02914]
  rpmI (QRX60_47105): 50S ribosomal protein L35 [K02916]
  rpmJ (QRX60_07810): 50S ribosomal protein L36 [K02919]
  rpmJ (QRX60_46645): 50S ribosomal protein L36 [K02919]
